AGORA2 Paeniclostridium sordellii SSCC18838: Heme synthesis
Organism: Paeniclostridium sordellii SSCC18838
5 reactions and 5 genes.
Reactions are grouped by the subsystem they have in other AGORA2 strains.

1. Coproporphyrinogen Oxidase (O2 Required) (CPPPGO), EC 1.3.3.3
   Coproporphyrinogen III + 2 H+ + O2 => 2 CO2 + 2 H2O + Protoporphyrinogen IX  (cytoplasm)
   Genes: Paeniclostridium_sordellii_SSCC18838__.RAST.CDS.2143

2. glutamate-1-semialdehyde aminotransferase (G1SAT), EC 5.4.3.8
   L-Glutamate 1-semialdehyde <=> 5-Amino-4-oxopentanoate  (cytoplasm)
   Genes: Paeniclostridium_sordellii_SSCC18838__.RAST.CDS.24

3. Porphobilinogen Synthase (PPBNGS), EC 4.2.1.24
   2 5-Amino-4-oxopentanoate => 2 H2O + H+ + Porphobilinogen  (cytoplasm)
   Genes: Paeniclostridium_sordellii_SSCC18838__.RAST.CDS.23

4. Hydroxymethylbilane Synthase (HMBS), EC 2.5.1.61, 4.3.1.8
   H2O + 4 Porphobilinogen => Hydroxymethylbilane + 4 Ammonium  (cytoplasm)
   Genes: Paeniclostridium_sordellii_SSCC18838__.RAST.CDS.21

5. Uroporphyrinogen-Iii Synthase (UPP3S), EC 4.2.1.75
   Hydroxymethylbilane => H2O + Uroporphyrinogen III  (cytoplasm)
   Genes: Paeniclostridium_sordellii_SSCC18838__.RAST.CDS.22

Genes: Paeniclostridium_sordellii_SSCC18838__.RAST.CDS.2143, Paeniclostridium_sordellii_SSCC18838__.RAST.CDS.24, Paeniclostridium_sordellii_SSCC18838__.RAST.CDS.21, Paeniclostridium_sordellii_SSCC18838__.RAST.CDS.23, Paeniclostridium_sordellii_SSCC18838__.RAST.CDS.22